Organism: Methylotuvimicrobium alcaliphilum 20Z. Proteins placed by automatic annotation (unreviewed entries).

Member: phosphatidylglycerol--prolipoprotein diacylglyceryl transferase (EC 2.5.1.145). Genes: lgt (MEALZ_0018, G4STQ0)
  L-cysteinyl-[prolipoprotein] + a 1,2-diacyl-sn-glycero-3-phospho-(1'-sn-glycerol) = an S-1,2-diacyl-sn-glyceryl-L-cysteinyl-[prolipoprotein] + sn-glycerol 1-phosphate + H(+) [RHEA:56712]

Pathway: lipoprotein biosynthesis (diacylglyceryl transfer) (protein modification) in Methylotuvimicrobium alcaliphilum 20Z.
